Xylene degradation - Acinetobacter variabilis
KEGG pathway avb00622
Organism: Acinetobacter variabilis (Prokaryotes > Bacteria > other Gammaproteobacteria > Acinetobacter)
The steps and any description are KEGG's general ones. This genome's genes are matched to them by orthology.
Class: Metabolism > Xenobiotics biodegradation and metabolism

Benzoate degradation, benzoate => catechol / methylbenzoate => methylcatechol (module M00551, complete in this genome):
Step 1: Benzoate => (1R,6S)-1,6-Dihydroxycyclohexa-2,4-diene-1-carboxylate. Benzoate + NADH + H+ + Oxygen <=> (1R,6S)-1,6-Dihydroxycyclohexa-2,4-diene-1-carboxylate + NAD+ (R05621, EC 1.14.12.10). Catalysed by benzoate/toluate 1,2-dioxygenase subunit alpha: benA (RYU24_15370); benzoate/toluate 1,2-dioxygenase subunit beta: benB (RYU24_15360); benzoate/toluate 1,2-dioxygenase reductase component: benC (RYU24_15350).
Step 2: (1R,6S)-1,6-Dihydroxycyclohexa-2,4-diene-1-carboxylate => Catechol. (1R,6S)-1,6-Dihydroxycyclohexa-2,4-diene-1-carboxylate + NAD+ <=> Catechol + NADH + CO2 + H+ (R00813, EC 1.3.1.25). Catalysed by dihydroxycyclohexadiene carboxylate dehydrogenase: benD (RYU24_15340).
Step 3: New starting compound: Toluate => cis-1,2-Dihydroxy-4-methylcyclohexa-3,5-diene-1-carboxylate. Toluate + Oxygen + NADH + H+ <=> cis-1,2-Dihydroxy-4-methylcyclohexa-3,5-diene-1-carboxylate + NAD+ (R05290, EC 1.14.12.-). Catalysed by benzoate/toluate 1,2-dioxygenase subunit alpha: benA; benzoate/toluate 1,2-dioxygenase subunit beta: benB; benzoate/toluate 1,2-dioxygenase reductase component: benC.
Step 4: cis-1,2-Dihydroxy-4-methylcyclohexa-3,5-diene-1-carboxylate => 4-Methylcatechol. cis-1,2-Dihydroxy-4-methylcyclohexa-3,5-diene-1-carboxylate + NAD+ <=> 4-Methylcatechol + CO2 + NADH + H+ (R05292, EC 1.3.1.67). Catalysed by dihydroxycyclohexadiene carboxylate dehydrogenase: benD.
Step 5: New starting compound: o-Toluate => 1,2-Dihydroxy-6-methylcyclohexa-3,5-dienecarboxylate. o-Toluate + Oxygen + NADH + H+ <=> 1,2-Dihydroxy-6-methylcyclohexa-3,5-dienecarboxylate + NAD+ (R05428, EC 1.14.12.-). Catalysed by benzoate/toluate 1,2-dioxygenase subunit alpha: benA; benzoate/toluate 1,2-dioxygenase subunit beta: benB; benzoate/toluate 1,2-dioxygenase reductase component: benC.
Step 6: 1,2-Dihydroxy-6-methylcyclohexa-3,5-dienecarboxylate => 2,3-Dihydroxytoluene. 1,2-Dihydroxy-6-methylcyclohexa-3,5-dienecarboxylate + NAD+ <=> 2,3-Dihydroxytoluene + NADH + CO2 + H+ (R05314, EC 1.3.1.68). Catalysed by dihydroxycyclohexadiene carboxylate dehydrogenase: benD.
Step 7: New starting compound: m-Methylbenzoate => 1,6-Dihydroxy-5-methylcyclohexa-2,4-dienecarboxylate. m-Methylbenzoate + NADH + Oxygen + H+ <=> 1,6-Dihydroxy-5-methylcyclohexa-2,4-dienecarboxylate + NAD+ (R05665, EC 1.14.12.-). Catalysed by benzoate/toluate 1,2-dioxygenase subunit alpha: benA; benzoate/toluate 1,2-dioxygenase subunit beta: benB; benzoate/toluate 1,2-dioxygenase reductase component: benC.
Step 8: 1,6-Dihydroxy-5-methylcyclohexa-2,4-dienecarboxylate => 2,3-Dihydroxytoluene. 1,6-Dihydroxy-5-methylcyclohexa-2,4-dienecarboxylate + NAD+ <=> 2,3-Dihydroxytoluene + CO2 + NADH + H+ (R05309, EC 1.3.1.-). Catalysed by dihydroxycyclohexadiene carboxylate dehydrogenase: benD.

Further reactions:
2-Hydroxy-2,4-pentadienoate => 4-Hydroxy-2-oxopentanoate. 2-Hydroxy-2,4-pentadienoate + H2O <=> 4-Hydroxy-2-oxopentanoate (R02601, EC 4.2.1.80). Catalysed by 2-keto-4-pentenoate hydratase: mhpD (RYU24_27170).
4-Hydroxy-2-oxopentanoate => Pyruvate + Acetaldehyde. Acetaldehyde + Pyruvate <=> 4-Hydroxy-2-oxopentanoate (R00750, EC 4.1.3.39). Catalysed by 4-hydroxy-2-oxovalerate/4-hydroxy-2-oxohexanoate aldolase: mhpE (RYU24_27150).
Acetaldehyde <=> Acetyl-CoA. Acetaldehyde + CoA + NAD+ <=> Acetyl-CoA + NADH + H+ (R00228, EC 1.2.1.10). Catalysed by acetaldehyde/propanal dehydrogenase: RYU24_27160.
2-Hydroxy-5-methyl-cis,cis-muconic semialdehyde => 2-Hydroxy-cis-hex-2,4-dienoate. 2-Hydroxy-5-methyl-cis,cis-muconic semialdehyde + H2O <=> Formate + 2-Hydroxy-cis-hex-2,4-dienoate (R05865, EC 3.7.1.9). Catalysed by 2-hydroxymuconate-semialdehyde hydrolase: RYU24_27110.
4-Hydroxy-2-oxohexanoic acid => Pyruvate + Propanal. Propanal + Pyruvate <=> 4-Hydroxy-2-oxohexanoic acid (R05298, EC 4.1.3.43). Catalysed by 4-hydroxy-2-oxovalerate/4-hydroxy-2-oxohexanoate aldolase: mhpE.
Propanal <=> Propanoyl-CoA. Propanal + NAD+ + CoA <=> Propanoyl-CoA + NADH + H+ (R09097, EC 1.2.1.87). Catalysed by acetaldehyde/propanal dehydrogenase: RYU24_27160.
Toluate => cis-1,2-Dihydroxy-4-methylcyclohexa-3,5-diene-1-carboxylate. Toluate + Oxygen + NADPH + H+ <=> cis-1,2-Dihydroxy-4-methylcyclohexa-3,5-diene-1-carboxylate + NADP+ (R05291, EC 1.14.12.-). Catalysed by benzoate/toluate 1,2-dioxygenase subunit alpha: benA; benzoate/toluate 1,2-dioxygenase subunit beta: benB; benzoate/toluate 1,2-dioxygenase reductase component: benC.
cis-1,2-Dihydroxy-4-methylcyclohexa-3,5-diene-1-carboxylate => 4-Methylcatechol. cis-1,2-Dihydroxy-4-methylcyclohexa-3,5-diene-1-carboxylate + NADP+ <=> 4-Methylcatechol + CO2 + NADPH + H+ (R05293, EC 1.3.1.67). Catalysed by dihydroxycyclohexadiene carboxylate dehydrogenase: benD.

Modules complete in this genome:
Benzoate degradation, benzoate => catechol / methylbenzoate => methylcatechol (M00551)
